A KEGG organism pathway
Organism: Thermoleophilum album (Prokaryotes > Bacteria > Actinomycetota > Thermoleophilum)
Genes are placed on KEGG's reference pathway by orthology. The organism may not use every step.

## Reaction sequence 1
(1) Phosphoenolpyruvate + D-Erythrose 4-phosphate => 2-Dehydro-3-deoxy-D-arabino-heptonate 7-phosphate. Phosphoenolpyruvate + D-Erythrose 4-phosphate + H2O <=> 2-Dehydro-3-deoxy-D-arabino-heptonate 7-phosphate + Orthophosphate (R01826, EC 2.5.1.54). Catalysed by 3-deoxy-7-phosphoheptulonate synthase: aroF (JDY09_03820).
(2) 2-Dehydro-3-deoxy-D-arabino-heptonate 7-phosphate => 3-Dehydroquinate. 2-Dehydro-3-deoxy-D-arabino-heptonate 7-phosphate <=> 3-Dehydroquinate + Orthophosphate (R03083, EC 4.2.3.4). Catalysed by shikimate kinase / 3-dehydroquinate synthase: JDY09_05655.
(3) 3-Dehydroquinate <=> 3-Dehydroshikimate. 3-Dehydroquinate <=> 3-Dehydroshikimate + H2O (R03084, EC 4.2.1.10). Catalysed by 3-dehydroquinate dehydratase II: JDY09_05650.
(4) 3-Dehydroshikimate <=> Shikimate. Shikimate + NADP+ <=> 3-Dehydroshikimate + NADPH + H+ (R02413, EC 1.1.1.25). Catalysed by shikimate dehydrogenase: aroE (JDY09_05730).
(5) Shikimate => Shikimate 3-phosphate. ATP + Shikimate <=> ADP + Shikimate 3-phosphate (R02412, EC 2.7.1.71). Catalysed by shikimate kinase / 3-dehydroquinate synthase: JDY09_05655.
(6) Shikimate 3-phosphate <=> 5-O-(1-Carboxyvinyl)-3-phosphoshikimate. Phosphoenolpyruvate + Shikimate 3-phosphate <=> Orthophosphate + 5-O-(1-Carboxyvinyl)-3-phosphoshikimate (R03460, EC 2.5.1.19). Catalysed by 3-phosphoshikimate 1-carboxyvinyltransferase: aroA (JDY09_03830).
(7) 5-O-(1-Carboxyvinyl)-3-phosphoshikimate => Chorismate. 5-O-(1-Carboxyvinyl)-3-phosphoshikimate <=> Chorismate + Orthophosphate (R01714, EC 4.2.3.5). Catalysed by chorismate synthase: aroC (JDY09_05660).

## Reaction sequence 2
(1) Chorismate => Anthranilate. Chorismate + Ammonia <=> Anthranilate + Pyruvate + H2O (R00985, EC 4.1.3.27). Catalysed by anthranilate synthase component I: trpE (JDY09_06080); anthranilate synthase component II: JDY09_06075. Alternatively: Chorismate + L-Glutamine <=> Anthranilate + Pyruvate + L-Glutamate (R00986, EC 4.1.3.27). Catalysed by anthranilate synthase component I: trpE; anthranilate synthase component II: JDY09_06075.
(2) Anthranilate <=> N-(5-Phospho-D-ribosyl)anthranilate. N-(5-Phospho-D-ribosyl)anthranilate + Diphosphate <=> Anthranilate + 5-Phospho-alpha-D-ribose 1-diphosphate (R01073, EC 2.4.2.18). Catalysed by anthranilate phosphoribosyltransferase: trpD (JDY09_06070).
(3) N-(5-Phospho-D-ribosyl)anthranilate <=> 1-(2-Carboxyphenylamino)-1-deoxy-D-ribulose 5-phosphate (R03509, EC 5.3.1.24). Catalysed by phosphoribosylanthranilate isomerase: JDY09_06055.
(4) 1-(2-Carboxyphenylamino)-1-deoxy-D-ribulose 5-phosphate <=> Indoleglycerol phosphate. 1-(2-Carboxyphenylamino)-1-deoxy-D-ribulose 5-phosphate <=> Indoleglycerol phosphate + CO2 + H2O (R03508, EC 4.1.1.48). Catalysed by indole-3-glycerol phosphate synthase: trpC (JDY09_06065).
(5) Indoleglycerol phosphate <=> L-Tryptophan. L-Serine + Indoleglycerol phosphate <=> L-Tryptophan + D-Glyceraldehyde 3-phosphate + H2O (R02722, EC 4.2.1.20). Catalysed by tryptophan synthase alpha chain: JDY09_06045; tryptophan synthase beta chain: trpB (JDY09_06050).

## Reaction sequence 3
(1) Chorismate <=> Prephenate (R01715, EC 5.4.99.5). Catalysed by chorismate mutase: aroH (JDY09_03810).
(2) Prephenate => Phenylpyruvate. Prephenate <=> Phenylpyruvate + H2O + CO2 (R01373, EC 4.2.1.51). Catalysed by prephenate dehydratase: pheA (JDY09_00040).
(3) Phenylpyruvate <=> L-Phenylalanine. L-Phenylalanine + 2-Oxoglutarate <=> Phenylpyruvate + L-Glutamate (R00694, EC 2.6.1.9). Catalysed by histidinol-phosphate aminotransferase: hisC (JDY09_03815), JDY09_07100, JDY09_08550.

## Reaction sequence 4
(1) Chorismate <=> Prephenate. Reaction R01715 (aroH), as in step 1 of reaction sequence 3.
(2) Prephenate <=> 3-(4-Hydroxyphenyl)pyruvate. Prephenate + NAD+ <=> 3-(4-Hydroxyphenyl)pyruvate + CO2 + NADH + H+ (R01728, EC 1.3.1.12). Catalysed by prephenate dehydrogenase: JDY09_03825.
(3) 3-(4-Hydroxyphenyl)pyruvate <=> L-Tyrosine. L-Tyrosine + 2-Oxoglutarate <=> 3-(4-Hydroxyphenyl)pyruvate + L-Glutamate (R00734, EC 2.6.1.9). Catalysed by histidinol-phosphate aminotransferase: hisC, JDY09_07100, JDY09_08550.

## Further reactions
  L-Arogenate => L-Phenylalanine. L-Arogenate <=> L-Phenylalanine + H2O + CO2 (R00691, EC 4.2.1.51). Catalysed by prephenate dehydratase: pheA.
  Indoleglycerol phosphate <=> Indole. Indoleglycerol phosphate <=> Indole + D-Glyceraldehyde 3-phosphate (R02340, EC 4.2.1.20). Catalysed by tryptophan synthase alpha chain: JDY09_06045; tryptophan synthase beta chain: trpB.
  Indole => L-Tryptophan. L-Serine + Indole <=> L-Tryptophan + H2O (R00674, EC 4.2.1.20). Catalysed by tryptophan synthase alpha chain: JDY09_06045; tryptophan synthase beta chain: trpB.

The pathway described above: Phenylalanine, tyrosine and tryptophan biosynthesis - Thermoleophilum album
KEGG pathway talu00400
Class: Metabolism > Amino acid metabolism

## Modules complete in this genome
  Shikimate pathway, phosphoenolpyruvate + erythrose-4P => chorismate (M00022)
  Tryptophan biosynthesis, chorismate => tryptophan (M00023)
